# DNA damage response > nucleotide excision repair (NER) > transcription-coupled nucleotide excision repair (TC-NER) > DNA repair protein (CSB/ERCC6)

Organism: Lotus japonicus
Source: MapMan bin assignment (PLAZA 5.0)

Genes assigned to this bin (1):
- Lj5g0019569

Identifier: 14.6.2.2
Parent bin: DNA damage response > nucleotide excision repair (NER) > transcription-coupled nucleotide excision repair (TC-NER)
